EMBL GEMs Bacillus chagannorensis DSM 18086: Phosphate and sulfur
Organism: Bacillus chagannorensis DSM 18086
4 reactions and 2 genes.
The model file names no subsystems; reactions are grouped by the subsystem or pathway that their identifiers have in BiGG, VMH, KEGG or MetaCyc, so a group may be only a fragment of its pathway.

1. FmnRD dependent monooxygenase  methanesulfonate (FDMO_1)
   Methanesulfonate + O2 + Flavin mononucleotide reduced => Formaldehyde + FMN + H+ + H2O + Sulfite  (cytosol)

2. Sulfite reductase  NADPH2 (SULR_1), EC 1.8.1.2
   4 H+ + 3 NADPH + Sulfite => 3 H2O + Hydrogen sulfide + 3 NADP+  (cytosol)
   Genes: WP_026697796.1 or WP_026697797.1

3. FMN dependent monooxygenase  hexanesulfonate (FDMO3_1)
   O2 + Flavin mononucleotide reduced + Hexanesulfonate => FMN + H+ + H2O + Sulfite + Hexanal  (cytosol)

4. FMN dependent monooxygenase  taurine (FDMO4_1)
   O2 + Taurine + Flavin mononucleotide reduced => FMN + H+ + H2O + Sulfite + Aminoacetaldehyde  (cytosol)